Organism: Ananas comosus
Source: MapMan bin assignment (PLAZA 5.0)

Genes assigned to this bin (3):
- Aco000686
- LOC109716353 (boron transporter 4-like)
- Aco001322

MapMan bin: Solute transport > carrier-mediated transport > APC superfamily > borate transporter (BOR)
Identifier: 24.2.3.6
Parent bin: Solute transport > carrier-mediated transport > APC superfamily
